AGORA2 Paenibacillus rubinfantis DSM 101191: Galactose metabolism
Organism: Paenibacillus rubinfantis DSM 101191
7 reactions and 19 genes.
Reactions are grouped by the subsystem they have in other AGORA2 strains.

1. b-galactosidase (LACZ), EC 3.2.1.23
   H2O + Lactose → D-Galactose + D-glucose  (cytoplasm)
   Genes: BN3277_RS01185 or BN3277_RS01285 or BN3277_RS02950 or BN3277_RS16840 or BN3277_RS16910 or BN3277_RS02970 or BN3277_RS20000 or BN3277_RS08845 or BN3277_RS16195 or BN3277_RS02835

2. Galactokinase (GALK), EC 2.7.1.6
   ATP + D-Galactose → ADP + D-galactopyranose 1-phosphate + H+  (cytoplasm)
   Genes: BN3277_RS17155

3. Galactose-1-Phosphate Uridylyltransferase (GALT), EC 2.7.7.10, 2.7.7.64
   D-galactopyranose 1-phosphate + H+ + UTP ⇌ Diphosphate + UDP-D-galactose(2-)  (cytoplasm)
   Genes: BN3277_RS17145

4. UDPglucose 4-Epimerase (UDPG4E), EC 5.1.3.2
   UDPglucose ⇌ UDP-D-galactose(2-)  (cytoplasm)
   Genes: BN3277_RS05460 or BN3277_RS10030 or BN3277_RS05795 or BN3277_RS17150 or BN3277_RS03805

5. UDPglucose-Hexose-1-Phosphate Uridylyltransferase (UGLT), EC 2.7.7.12
   D-galactopyranose 1-phosphate + UDPglucose ⇌ D-Glucose 1-phosphate + UDP-D-galactose(2-)  (cytoplasm)
   Genes: BN3277_RS17145

6. UTP-Glucose-1-Phosphate Uridylyltransferase (GALU), EC 2.7.7.9
   D-Glucose 1-phosphate + H+ + UTP ⇌ Diphosphate + UDPglucose  (cytoplasm)
   Genes: BN3277_RS08260

7. Tagatose-bisphosphate aldolase (TGBPA), EC 4.1.2.40
   D-Tagatose 1,6-biphosphate ⇌ Dihydroxyacetone phosphate + Glyceraldehyde 3-phosphate  (cytoplasm)
   Genes: BN3277_RS04235